RNA biosynthesis > RNA polymerase II-dependent transcription > transcription initiation > TFIIa basal transcription factor heterodimer > large subunit
Aquilegia oxysepala, MapMan bin assignment (PLAZA 5.0)

Identifier: 15.3.3.1.1
Parent bin: RNA biosynthesis > RNA polymerase II-dependent transcription > transcription initiation > TFIIa basal transcription factor heterodimer

Genes assigned to this bin (2):
- Aqoxy1G00871
- Aqoxy2G03612
